Arginine and proline metabolism in Bacteroides propionicigenes
Subsystem of 2834112.3 (emmamglass/ProbioticsAndWomensHealth), a genome-scale metabolic model of Bacteroides propionicigenes. It holds 23 reactions and 22 genes.
The model file names no subsystems; reactions are grouped by the subsystem or pathway that their identifiers have in BiGG, VMH, KEGG or MetaCyc, so a group may be only a fragment of its pathway.
Gene identifiers with a prefix, such as loki:Lokiarch_40350, appear to be sequence matches in KEGG and can belong to other species.

reaction | equation | compartment | EC | gene rule | PMID
Creatinine iminohydrolase | Creatinine + H2O + H+ <-> N-Methylhydantoin + NH3 | cytosol | 3.5.4.1, 3.5.4.21 | loki:Lokiarch_40350 | -
ARGDC | L-Arginine + H+ <-> Agmatine + CO2 | cytosol | 4.1.1.19 | bcel:BcellWH2_02445 | -
AGMATINE-DEIMINASE-RXN | H2O + Agmatine -> NH3 + N-Carbamoylputrescine | cytosol | 3.5.3.12 | bhl:Bache_2314 | -
N-Carbamoylputrescine amidohydrolase | N-Carbamoylputrescine + H2O + 2 H+ -> CO2 + NH3 + Putrescine | cytosol | 3.5.1.53 | bun:Bun01g_27960 | -
Acetyl-Coa:Putrescine N-Acetyltransferase | Acetyl-CoA + Putrescine -> N-Acetylputrescine + CoA + H+ | cytosol | 2.3.1.57 | bun:Bun01g_24870 or jpo:G7058_08720 | -
1-pyrroline-5-carboxylate reductase | L-Proline + NADP <-> 1-Pyrroline-5-carboxylate + NADPH + 2 H+ | cytosol | 1.5.1.2 | bun:Bun01g_03040 | -
1-pyrroline-5-carboxylate reductase | NAD + L-Proline <-> NADH + 2 H+ + 1-Pyrroline-5-carboxylate | cytosol | 1.5.1.2 | bun:Bun01g_03040 | -
HPROa | trans-4-Hydroxy-L-proline + NAD <-> 3-Hydroxy-L-1-pyrroline-5-carboxylate + NADH + 2 H+ | cytosol | 1.5.1.2 | bun:Bun01g_03040 | -
L-hydroxyproline dehydrogenase (NADP) | NADP + trans-4-Hydroxy-L-proline <-> NADPH + 2 H+ + 3-Hydroxy-L-1-pyrroline-5-carboxylate | cytosol | 1.5.1.2 | bun:Bun01g_03040 | -
carboxyspermidine carboxy-lyase (spermidine-forming) | (2S)-2-amino-5-[(3-aminopropyl)amino]pentanoate + H+ -> Spermidine + CO2 | cytosol | 4.1.1.-, 4.1.1.96 | bun:Bun01g_24820 | -
carboxynorspermidine carboxy-lyase (norspermidine-forming) | (2S)-2-amino-4-[(3-aminopropyl)amino]butanoate + H+ -> Bis(3-aminopropyl)amine + CO2 | cytosol | 4.1.1.-, 4.1.1.96 | bun:Bun01g_24820 | -
L-erythro-4-Hydroxyglutamate:2-oxoglutarate aminotransferase | (2S,4R)-2-amino-4-hydroxypentanedioate + 2-Oxoglutarate <-> (2R)-2-hydroxy-4-oxopentanedioate + L-Glutamate | cytosol | 2.6.1.1, 2.6.1.23 | bhl:Bache_2087 or tta:Theth_1270 or chrs:EAG08_14920 or bfr:BF0595 | -
ATP-L-glutamate 5-phosphotransferase | ATP + L-Glutamate <-> L-Glutamyl 5-phosphate + ADP | cytosol | 2.7.2.11 | bun:Bun01g_03210 | -
Glutamate-5-Semialdehyde Dehydrogenase, Glyoxysome | NADPH + H+ + L-Glutamyl 5-phosphate -> L-Glutamate5-semialdehyde + NADP + Phosphate | cytosol | 1.2.1.41 | bcel:BcellWH2_02176 | -
2-N-acetyl-L-ornithine:2-oxoglutarate 5-aminotransferase | N-Acetylornithine + 2-Oxoglutarate <-> L-Glutamate + 2-Acetamido-5-oxopentanoate | cytosol | 2.6.1.11 | bis:DXK01_002170 | -
N-Acetyl-G-Glutamyl-Phosphate Reductase, Irreversible, Mitochondrial | n-acetylglutamyl-phosphate + NADPH + H+ <-> 2-Acetamido-5-oxopentanoate + NADP + Phosphate | cytosol | 1.2.1.38 | bhl:Bache_0282 | -
Creatinine amidohydrolase | Creatinine + H2O <-> Creatine | cytosol | 3.5.2.10 | bun:Bun01g_22870 | -
ACETYLGLUTKIN-RXN | N-Acetyl-L-glutamate + ATP <-> ADP + n-acetylglutamyl-phosphate | cytosol | 2.7.2.8 | bun:Bun01g_10100 | -
4-Guanidinobutanamide amidohydrolase | 4-Guanidinobutanamide + H2O -> 4-Guanidinobutanoate + NH3 | cytosol | 3.5.1.4 | lagg:B0E33_10030 | -
N-acetyl-L-citrulline amidohydrolase | N-Acetyl-L-citrulline + H2O <-> Acetate + Citrulline | cytosol | 3.5.1.16 | bun:Bun01g_04290 | -
2-N-acetyl-L-ornithine amidohydrolase | H2O + N-Acetylornithine <-> Acetate + Ornithine | cytosol | 3.5.1.14, 3.5.1.16 | bun:Bun01g_04290 | -
Carbamoyl-phosphate:L-ornithine carbamoyltransferase | Ornithine + Carbamoylphosphate -> Phosphate + H+ + Citrulline | cytosol | 2.1.3.3 | stq:Spith_0607 | -
carbamoyl-phosphate:N2-succinyl-L-ornithine carbamoyltransferase | N2-Succinyl-L-ornithine + Carbamoylphosphate -> N-Succinyl-L-citrulline + Phosphate + H+ | cytosol | 2.1.3.11 | bun:Bun01g_03230 | -

Genes: loki:Lokiarch_40350, bun:Bun01g_24870, jpo:G7058_08720, bcel:BcellWH2_02445, bun:Bun01g_03040, bun:Bun01g_03210, bun:Bun01g_24820, bhl:Bache_0282, stq:Spith_0607, bhl:Bache_2087, tta:Theth_1270, chrs:EAG08_14920, bfr:BF0595, bun:Bun01g_22870, bun:Bun01g_10100, bun:Bun01g_27960, lagg:B0E33_10030, bhl:Bache_2314, bis:DXK01_002170, bcel:BcellWH2_02176, bun:Bun01g_04290, bun:Bun01g_03230